Cell wall organisation > cutin and suberin > cuticular lipid formation > fatty acyl omega-hydroxylase (CYP86A)
Triticum dicoccoides, MapMan bin assignment (PLAZA 5.0)

Identifier: 21.9.1.1
Parent bin: Cell wall organisation > cutin and suberin > cuticular lipid formation

Genes assigned to this bin (6):
- TRIDC2AG058810
- TRIDC2BG061820
- TRIDC3AG052930
- TRIDC3BG059500
- TRIDC6AG037820
- TRIDC6BG044740
